Pathway: Benzoate degradation - Candidatus Rickettsia kotlanii
KEGG pathway rkt00362
Organism: Candidatus Rickettsia kotlanii (Prokaryotes > Bacteria > Alphaproteobacteria > Rickettsia)
Projected from a reference pathway through KEGG orthologs, so not all of it need apply to this organism.
Only part of this genome's gene assignments is listed here.
Class: Metabolism > Xenobiotics biodegradation and metabolism

Reactions:
  Cyclohexane-1-carboxylate => trans-4-Hydroxycyclohexanecarboxylate. Cyclohexane-1-carboxylate + 2 Reduced ferredoxin + Oxygen + 2 H+ <=> trans-4-Hydroxycyclohexanecarboxylate + 2 Oxidized ferredoxin + H2O (R13327, EC 1.14.15.40). Catalysed by ferredoxin, 2Fe-2S: fdxB (FLA4_06730).
  3,4-Dihydroxybenzoate => 3-Carboxy-cis,cis-muconate. 3,4-Dihydroxybenzoate + Oxygen <=> 3-Carboxy-cis,cis-muconate (R01631, EC 1.13.11.3). Catalysed by protocatechuate 3,4-dioxygenase, beta subunit: FLA4_09400.
